Organism: Oryza meridionalis
Source: OmeridionalisCyc enzyme list, placed on PMN pathways by enzyme name (computationally predicted pathway/genome database)

Steps:
1. an octanoyl-[acp] + a [lipoyl-carrier protein]-L-lysine => a [lipoyl-carrier protein] N6-octanoyl-L-lysine + a soluble [acyl-carrier protein] + H+ (EC 2.3.1.181)
   enzyme: octanoyl transferase, encoded by OMERI12G12560
2. 2 S-adenosyl-L-methionine + a [lipoyl-carrier protein] N6-octanoyl-L-lysine + an [Fe-S] cluster scaffold protein carrying a [4Fe-4S]+2 cluster + 6 H+ + 2 reduced ferredoxin [iron-sulfur] cluster => a [lipoyl-carrier protein]-N6-[(R)-dihydrolipoyl]-L-lysine + 2 5'-deoxyadenosine + 2 L-methionine + an [Fe-S] cluster scaffold protein + 2 S2- + 4 Fe2+ + 2 oxidized ferredoxin [iron-sulfur] cluster (EC 2.8.1.8)
   enzyme: lipoyl synthase, encoded by OMERI01G29310, OMERI04G13040

Genes (3): OMERI12G12560, LIP1P, LIP1

This is the pathway lipoate biosynthesis and incorporation I

Identifier: PWY0-501
Pathway class: Lipoate Biosynthesis and Salvage
Linked pathways: an octanoyl-[acp] -> palmitate biosynthesis II (bacteria and plants); an octanoyl-[acp] -> palmitate biosynthesis II (bacteria and plants)
Evidence in the reference record: experimental

Summary (from the reference record of this pathway):
In Arabidopsis, elements of the pathway for lipoate biosynthesis appear to be present in both chloroplasts and mitochondria [PMID 12062419]. Lipoate synthase is found in both of these organelles [PMID 9808738, 12062419]. There is also evidence that octanoyl-ACP is produced in spinach [PMID 1988450] and pea [PMID 10671542].
